Lanosterol biosynthesis in Scleroderma citrinum Foug A

Class: Terpene metabolism. Proteins placed by automatic annotation (unreviewed entries).

Sub-pathway: lanosterol from farnesyl diphosphate
Step 1 of 3: squalene synthase (EC 2.5.1.21). Genes: SCLCIDRAFT_1217150 (A0A0C3DHH5)
  2 (2E,6E)-farnesyl diphosphate + NADH + H(+) = squalene + 2 diphosphate + NAD(+) [RHEA:32299]
  2 (2E,6E)-farnesyl diphosphate + NADPH + H(+) = squalene + 2 diphosphate + NADP(+) [RHEA:32295]
Step 2 of 3: squalene monooxygenase (EC 1.14.14.17). Genes: SCLCIDRAFT_1212174 (A0A0C3DXY6)
  squalene + reduced [NADPH--hemoprotein reductase] + O2 = (S)-2,3-epoxysqualene + oxidized [NADPH--hemoprotein reductase] + H2O + H(+) [RHEA:25282]
